sorbitol biosynthesis II

Organism: Zea mays Il14H
Source: MaizeGDB_E2P2_Il14H E2P2 pathway table (computationally predicted pathway/genome database)

Identifier: PWY-5530
Pathway class: Sorbitol Biosynthesis
Evidence in the reference record: computational

Summary (from the reference record of this pathway):
Summary from MetaCyc:

Sorbitol (D-glucitol) is a polyol found in many fruits (see D-sorbitol biosynthesis I). It is used commercially as a sweetener, humectant, texturizer, softener, and is a precursor of other products of commercial interest including vitamin C (see L-ascorbate biosynthesis III). It is produced by mainly chemical methods. The Gram-negative, fermentative, α-proteobacterium Zymomonas mobilis has been shown to biosynthesize sorbitol and gluconolactone from glucose and fructose in a one-step enzymatic reaction catalyzed by a unique enzyme, glucose-fructose oxidoreductase. This reaction has potential for the biotechnological production of sorbitol. Reviewed in and [PMID 15304760].

This reaction takes place in the periplasm. Periplasmic glucose and fructose are derived from sucrose in the environment via extracellular levan sucrase (LevU) and sucrase (invertase, InvB) secreted by this organism. Glucose and fructose enter the cell by a facilitated diffusion system. These extracellular enzymes allow Z. mobilis to utilize sucorse from sugar-rich plant saps, or honey as an energy source [PMID 10333527]. Reviewed in and [PMID 15304760].

Glucono-δ-lactone in the periplasm is converted to gluconate by a lactonase. Sorbitol and gluconate are transported into the cytosol via sorbitol and gluconate carriers. Sorbitol is not metabolized further. It accumulates in the cytosol and may serve as an osmoprotectant when the organism grows in environments of high external osmolarity created by high concentrations of sugars, such as in saps from dessicated plants (in [PMID 8002594] and reviewed in ). Gluconate is converted to 6-phosphogluconate, which enters the Entner-Doudoroff pathway, as shown by the pathway link. Pyruvate produced by this pathway, or by subsequent glycolytic reactions (see the pathway link in Entner-Doudoroff shunt) is fermented anaerobically to mainly ethanol and carbon dioxide (see pyruvate fermentation to ethanol II). Reviewed in and [PMID 15304760]. 

Glucose and fructose can also directly enter the cytosol via facilitators and are fermented anaerobically to mainly ethanol and carbon dioxide. Aerobically, acetaldehyde and acetate are also produced. Zymomonas mobilis is a source of biotechnologically produced ethanol (in [PMID 9805385]). Reviewed in and [PMID 15304760].

Reactions in order:
1. keto-D-fructose + D-glucopyranose => D-glucono-1,5-lactone + D-sorbitol (EC 1.1.99.28; 1.1.99.28-RXN)
   enzyme: glucose-fructose oxidoreductase, encoded by Zm00028ab096290
2. D-glucono-1,5-lactone + H2O => H+ + D-gluconate (EC 3.1.1.17; GLUCONOLACT-RXN; spontaneous)
3. ATP + D-gluconate => H+ + D-gluconate 6-phosphate + ADP (EC 2.7.1.12; GLUCONOKIN-RXN)
   enzyme: gluconokinase, encoded by Zm00028ab182720

Genes (2): Zm00028ab096290, Zm00028ab182720
